Organism: Xenopus tropicalis. Proteins placed by automatic annotation (unreviewed entries).

Member: phosphatidylinositol-4,5-bisphosphate 3-kinase (EC 2.7.1.153); non-specific serine/threonine protein kinase (EC 2.7.11.1); phosphatidylinositol 3-kinase (EC 2.7.1.137); phosphatidylinositol-4-phosphate 3-kinase (EC 2.7.1.154). Genes: pik3cg (B2GU76)
  a 1,2-diacyl-sn-glycero-3-phospho-(1D-myo-inositol-4,5-bisphosphate) + ATP = a 1,2-diacyl-sn-glycero-3-phospho-(1D-myo-inositol-3,4,5-trisphosphate) + ADP + H(+) [RHEA:21292]
  L-seryl-[protein] + ATP = O-phospho-L-seryl-[protein] + ADP + H(+) [RHEA:17989]
  a 1,2-diacyl-sn-glycero-3-phospho-(1D-myo-inositol) + ATP = a 1,2-diacyl-sn-glycero-3-phospho-(1D-myo-inositol-3-phosphate) + ADP + H(+) [RHEA:12709]
  a 1,2-diacyl-sn-glycero-3-phospho-(1D-myo-inositol 4-phosphate) + ATP = a 1,2-diacyl-sn-glycero-3-phospho-(1D-myo-inositol-3,4-bisphosphate) + ADP + H(+) [RHEA:18373]
Member: phosphatidylinositol-4,5-bisphosphate 3-kinase (EC 2.7.1.153); non-specific serine/threonine protein kinase (EC 2.7.11.1); phosphatidylinositol 3-kinase (EC 2.7.1.137). Genes: pik3ca (B0BLW6)
  a 1,2-diacyl-sn-glycero-3-phospho-(1D-myo-inositol-4,5-bisphosphate) + ATP = a 1,2-diacyl-sn-glycero-3-phospho-(1D-myo-inositol-3,4,5-trisphosphate) + ADP + H(+) [RHEA:21292]
  L-seryl-[protein] + ATP = O-phospho-L-seryl-[protein] + ADP + H(+) [RHEA:17989]
  a 1,2-diacyl-sn-glycero-3-phospho-(1D-myo-inositol) + ATP = a 1,2-diacyl-sn-glycero-3-phospho-(1D-myo-inositol-3-phosphate) + ADP + H(+) [RHEA:12709]
  1-octadecanoyl-2-(5Z,8Z,11Z,14Z)-eicosatetraenoyl-sn-glycero-3-phospho-1D-myo-inositol 4,5-bisphosphate + ATP = 1-octadecanoyl-2-(5Z,8Z,11Z,14Z-eicosatetraenoyl)-sn-glycero-3-phospho-(1D-myo-inositol 3,4,5-triphosphate) + ADP + H(+) [RHEA:43396]
  1,2-dioctanoyl-sn-glycero-3-phospho-(1D-myo-inositol-4,5-bisphosphate) + ATP = 1,2-dioctanoyl-sn-glycero-3-phospho-(1D-myo-inositol-3,4,5-trisphosphate) + ADP + H(+) [RHEA:55632]
Member: phosphatidylinositol-4,5-bisphosphate 3-kinase (EC 2.7.1.153). Genes: pik3cb (Q0IHS8)
  a 1,2-diacyl-sn-glycero-3-phospho-(1D-myo-inositol-4,5-bisphosphate) + ATP = a 1,2-diacyl-sn-glycero-3-phospho-(1D-myo-inositol-3,4,5-trisphosphate) + ADP + H(+) [RHEA:21292]
  1-octadecanoyl-2-(5Z,8Z,11Z,14Z)-eicosatetraenoyl-sn-glycero-3-phospho-1D-myo-inositol 4,5-bisphosphate + ATP = 1-octadecanoyl-2-(5Z,8Z,11Z,14Z-eicosatetraenoyl)-sn-glycero-3-phospho-(1D-myo-inositol 3,4,5-triphosphate) + ADP + H(+) [RHEA:43396]
Other members. Genes: pik3cb (A0A8J0PMW7), pik3ca (A0A8J0QBL7), pik3cg (A0A8J0QD34)

Pathway: phosphatidylinositol phosphate biosynthesis (phospholipid metabolism) in Xenopus tropicalis.
